IMP biosynthesis via de novo pathway in Pandoraea morbifera

Class: Purine metabolism. Proteins placed by automatic annotation (unreviewed entries).

Sub-pathway: IMP from 5-formamido-1-(5-phospho-D-ribosyl)imidazole-4-carboxamide
Step 1 of 1: IMP cyclohydrolase (EC 3.5.4.10); phosphoribosylaminoimidazolecarboxamide formyltransferase (EC 2.1.2.3). Genes: purH (PMO31116_01890, A0A5E4UEM1)
  IMP + H2O = 5-formamido-1-(5-phospho-D-ribosyl)imidazole-4-carboxamide [RHEA:18445]
  (6R)-10-formyltetrahydrofolate + 5-amino-1-(5-phospho-beta-D-ribosyl)imidazole-4-carboxamide = 5-formamido-1-(5-phospho-D-ribosyl)imidazole-4-carboxamide + (6S)-5,6,7,8-tetrahydrofolate [RHEA:22192]

Sub-pathway: N(1)-(5-phospho-D-ribosyl)glycinamide from 5-phospho-alpha-D-ribose 1-diphosphate
Step 1 of 2: amidophosphoribosyltransferase (EC 2.4.2.14). Genes: purF (PMO31116_04594, A0A5E4YMM0)
  5-phospho-beta-D-ribosylamine + L-glutamate + diphosphate = 5-phospho-alpha-D-ribose 1-diphosphate + L-glutamine + H2O [RHEA:14905]
Step 2 of 2: phosphoribosylamine--glycine ligase (EC 6.3.4.13). Genes: purD (PMO31116_03291, A0A5E4WID8)
  5-phospho-beta-D-ribosylamine + glycine + ATP = N(1)-(5-phospho-beta-D-ribosyl)glycinamide + ADP + phosphate + H(+) [RHEA:17453]

Sub-pathway: N(2)-formyl-N(1)-(5-phospho-D-ribosyl)glycinamide from N(1)-(5-phospho-D-ribosyl)glycinamide (10-formyl THF route)
Step 1 of 1: phosphoribosylglycinamide formyltransferase 1 (EC 2.1.2.2). Genes: purN (PMO31116_03201, A0A5E4WH80)
  N(1)-(5-phospho-beta-D-ribosyl)glycinamide + (6R)-10-formyltetrahydrofolate = N(2)-formyl-N(1)-(5-phospho-beta-D-ribosyl)glycinamide + (6S)-5,6,7,8-tetrahydrofolate + H(+) [RHEA:15053]

Sub-pathway: N(2)-formyl-N(1)-(5-phospho-D-ribosyl)glycinamide from N(1)-(5-phospho-D-ribosyl)glycinamide (formate route)
Step 1 of 1: phosphoribosylglycinamide formyltransferase 2 (EC 6.3.1.21). Genes: purT (PMO31116_04181, A0A5E4Y1X7)
  N(1)-(5-phospho-beta-D-ribosyl)glycinamide + formate + ATP = N(2)-formyl-N(1)-(5-phospho-beta-D-ribosyl)glycinamide + ADP + phosphate + H(+) [RHEA:24829]

Sub-pathway: 5-amino-1-(5-phospho-D-ribosyl)imidazole from N(2)-formyl-N(1)-(5-phospho-D-ribosyl)glycinamide
Step 1 of 2: phosphoribosylformylglycinamidine synthase (EC 6.3.5.3). Genes: purL (PMO31116_00438, A0A5E4RY69)
  N(2)-formyl-N(1)-(5-phospho-beta-D-ribosyl)glycinamide + L-glutamine + ATP + H2O = 2-formamido-N(1)-(5-O-phospho-beta-D-ribosyl)acetamidine + L-glutamate + ADP + phosphate + H(+) [RHEA:17129]
Step 2 of 2: phosphoribosylformylglycinamidine cyclo-ligase (EC 6.3.3.1). Genes: purM (PMO31116_03138, A0A5E4W9N1)
  2-formamido-N(1)-(5-O-phospho-beta-D-ribosyl)acetamidine + ATP = 5-amino-1-(5-phospho-beta-D-ribosyl)imidazole + ADP + phosphate + H(+) [RHEA:23032]

Sub-pathway: 5-amino-1-(5-phospho-D-ribosyl)imidazole-4-carboxylate from 5-amino-1-(5-phospho-D-ribosyl)imidazole (N5-CAIR route)
Step 1 of 2: 5-(carboxyamino)imidazole ribonucleotide synthase (EC 6.3.4.18). Genes: purK (PMO31116_02266, A0A5E4UVN6)
  5-amino-1-(5-phospho-beta-D-ribosyl)imidazole + hydrogencarbonate + ATP = 5-carboxyamino-1-(5-phospho-D-ribosyl)imidazole + ADP + phosphate + 2 H(+) [RHEA:19317]
Step 2 of 2: 5-(carboxyamino)imidazole ribonucleotide mutase (EC 5.4.99.18). Genes: purE (PMO31116_02267, A0A5E4UY63)
  5-carboxyamino-1-(5-phospho-D-ribosyl)imidazole + H(+) = 5-amino-1-(5-phospho-D-ribosyl)imidazole-4-carboxylate [RHEA:13193]

Sub-pathway: 5-amino-1-(5-phospho-D-ribosyl)imidazole-4-carboxamide from 5-amino-1-(5-phospho-D-ribosyl)imidazole-4-carboxylate
Step 1 of 2: phosphoribosylaminoimidazolesuccinocarboxamide synthase (EC 6.3.2.6). Genes: purC (PMO31116_02268, A0A5E4UVU1)
  5-amino-1-(5-phospho-D-ribosyl)imidazole-4-carboxylate + L-aspartate + ATP = (2S)-2-[5-amino-1-(5-phospho-beta-D-ribosyl)imidazole-4-carboxamido]succinate + ADP + phosphate + 2 H(+) [RHEA:22628]
Step 2 of 2: adenylosuccinate lyase (EC 4.3.2.2). Genes: PMO31116_00787 (A0A5E4SGX5)
  N(6)-(1,2-dicarboxyethyl)-AMP = fumarate + AMP [RHEA:16853]
  (2S)-2-[5-amino-1-(5-phospho-beta-D-ribosyl)imidazole-4-carboxamido]succinate = 5-amino-1-(5-phospho-beta-D-ribosyl)imidazole-4-carboxamide + fumarate [RHEA:23920]

Sub-pathway: formate from 10-formyl-5,6,7,8-tetrahydrofolate
Step 1 of 1: formyltetrahydrofolate deformylase (EC 3.5.1.10). Genes: purU (PMO31116_01051, A0A5E4SZA8)
  (6R)-10-formyltetrahydrofolate + H2O = (6S)-5,6,7,8-tetrahydrofolate + formate + H(+) [RHEA:19833]
